Organism: Salvia bowleyana
Source: MapMan bin assignment (PLAZA 5.0)

EXO9 core (10):
SalBow3G2972, SalBow1G5753, SalBow3G2805, SalBow1G0040, SalBow3G4197, SalBow4G2450, SalBow1G8050, SalBow8G3791, SalBow1G0848, SalBow1G1877

Associated co-factor activities (12):
SalBow7G4646, SalBow6G2090, SalBow8G0254, SalBow7G3859, SalBow8G3529, SalBow1G7018, SalBow8G3273, SalBow7G1767, SalBow7G2018, SalBow7G2433, SalBow6G3558, SalBow6G7021

MapMan bin: RNA processing > RNA surveillance > exosome complex
Identifier: 16.4.1
Parent bin: RNA processing > RNA surveillance
Child terms with annotated genes: RNA processing > RNA surveillance > exosome complex > EXO9 core complex (10); RNA processing > RNA surveillance > exosome complex > associated co-factor activities (12)
